Organism: Chenopodium quinoa
Source: MapMan bin assignment (PLAZA 5.0)

Genes assigned to this bin (2):
- LOC110700695 (protein MOS2-like)
- LOC110709733 (protein MOS2-like)

MapMan bin: RNA processing > pre-mRNA splicing > spliceosome-associated non-snRNP MOS4-associated complex (MAC) > associated components > component MOS2
Identifier: 16.2.5.2.8
Parent bin: RNA processing > pre-mRNA splicing > spliceosome-associated non-snRNP MOS4-associated complex (MAC) > associated components
